Organism: Homo sapiens

Predicted complexes listed under this subunit:
TMEM170A, [this subunit] [hu.MAP3]
MTHFD2, [this subunit] [Havugimana2012]
CDIPT, TMEM170A, [this subunit] [hu.MAP3]
MICAL2, JPH3, [this subunit], JPH4 [hu.MAP3]
COL9A1, JPH3, [this subunit], JPH4, PPP1R12C, TRIOBP [hu.MAP3]
CCDC184, KIF6, HEATR5A, [this subunit], EURL, FEZ2, SCOC, TBC1D30, WNT6 [hu.MAP3]
ARL6IP5, IFITM1, TMEM187, TMEM128, C16orf54, ZDHHC22, TMEM170A, [this subunit], PRRT1 [hu.MAP3]

Subunit: GCC1